A KEGG organism pathway
Organism: Francisella frigiditurris (Prokaryotes > Bacteria > other Gammaproteobacteria > Francisella)
Projected from a reference pathway through KEGG orthologs, so not all of it need apply to this organism.

[Reactions]
- L-Tyrosine => L-Tyrosyl-tRNA(Tyr). ATP + L-Tyrosine + tRNA(Tyr) <=> AMP + Diphosphate + L-Tyrosyl-tRNA(Tyr) (R02918, EC 6.1.1.1). Catalysed by tyrosyl-tRNA synthetase: tyrS (KX01_1663).
- L-Alanine => L-Alanyl-tRNA. ATP + L-Alanine + tRNA(Ala) <=> AMP + Diphosphate + L-Alanyl-tRNA (R03038, EC 6.1.1.7). Catalysed by alanyl-tRNA synthetase: alaS (KX01_1406).
- L-Arginine => L-Arginyl-tRNA(Arg). ATP + L-Arginine + tRNA(Arg) <=> AMP + Diphosphate + L-Arginyl-tRNA(Arg) (R03646, EC 6.1.1.19). Catalysed by arginyl-tRNA synthetase: argS (KX01_1728).
- L-Asparaginyl-tRNA(Asn) => L-Aspartyl-tRNA(Asn). L-Asparaginyl-tRNA(Asn) + L-Glutamate + Orthophosphate + ADP <=> L-Aspartyl-tRNA(Asn) + L-Glutamine + ATP + H2O (R04212, EC 6.3.5.6). Catalysed by aspartyl-tRNA(Asn)/glutamyl-tRNA(Gln) amidotransferase subunit A: gatA (KX01_195); aspartyl-tRNA(Asn)/glutamyl-tRNA(Gln) amidotransferase subunit B: gatB (KX01_194); aspartyl-tRNA(Asn)/glutamyl-tRNA(Gln) amidotransferase subunit C: gatC (KX01_196).
- L-Cysteine => L-Cysteinyl-tRNA(Cys). ATP + L-Cysteine + tRNA(Cys) <=> AMP + Diphosphate + L-Cysteinyl-tRNA(Cys) (R03650, EC 6.1.1.16). Catalysed by cysteinyl-tRNA synthetase: cysS (KX01_713).
- L-Glutamine => Glutaminyl-tRNA. ATP + L-Glutamine + tRNA(Gln) <=> AMP + Diphosphate + Glutaminyl-tRNA (R03652, EC 6.1.1.18). Catalysed by glutaminyl-tRNA synthetase: glnS (KX01_1017).
- Glutaminyl-tRNA => L-Glutamyl-tRNA(Gln). Glutaminyl-tRNA + L-Glutamate + Orthophosphate + ADP <=> L-Glutamyl-tRNA(Gln) + L-Glutamine + ATP + H2O (R03905, EC 6.3.5.7). Catalysed by aspartyl-tRNA(Asn)/glutamyl-tRNA(Gln) amidotransferase subunit A: gatA; aspartyl-tRNA(Asn)/glutamyl-tRNA(Gln) amidotransferase subunit B: gatB; aspartyl-tRNA(Asn)/glutamyl-tRNA(Gln) amidotransferase subunit C: gatC.
- Glycine => Glycyl-tRNA(Gly). ATP + Glycine + tRNA(Gly) <=> AMP + Diphosphate + Glycyl-tRNA(Gly) (R03654, EC 6.1.1.14). Catalysed by glycyl-tRNA synthetase alpha chain: glyQ (KX01_997); glycyl-tRNA synthetase beta chain: glyS (KX01_1499).
- L-Histidine => L-Histidyl-tRNA(His). ATP + L-Histidine + tRNA(His) <=> AMP + Diphosphate + L-Histidyl-tRNA(His) (R03655, EC 6.1.1.21). Catalysed by histidyl-tRNA synthetase: hisS (KX01_590).
- L-Isoleucine => L-Isoleucyl-tRNA(Ile). ATP + L-Isoleucine + tRNA(Ile) <=> AMP + Diphosphate + L-Isoleucyl-tRNA(Ile) (R03656, EC 6.1.1.5). Catalysed by isoleucyl-tRNA synthetase: ileS (KX01_20).
- L-Leucine => L-Leucyl-tRNA. ATP + L-Leucine + tRNA(Leu) <=> AMP + Diphosphate + L-Leucyl-tRNA (R03657, EC 6.1.1.4). Catalysed by leucyl-tRNA synthetase: leuS (KX01_1230).
- L-Lysine => L-Lysyl-tRNA. ATP + L-Lysine + tRNA(Lys) <=> AMP + Diphosphate + L-Lysyl-tRNA (R03658, EC 6.1.1.6). Catalysed by lysyl-tRNA synthetase, class II: lysS (KX01_556).
- L-Methionine => L-Methionyl-tRNA. ATP + L-Methionine + tRNA(Met) <=> AMP + Diphosphate + L-Methionyl-tRNA (R03659, EC 6.1.1.10). Catalysed by methionyl-tRNA synthetase: metG (KX01_1861).
- L-Methionyl-tRNA + 10-Formyltetrahydrofolate <=> Tetrahydrofolate + N-Formylmethionyl-tRNA (R03940, EC 2.1.2.9). Catalysed by methionyl-tRNA formyltransferase: fmt (KX01_1204), KX01_1755.
- L-Phenylalanine => L-Phenylalanyl-tRNA(Phe). ATP + L-Phenylalanine + tRNA(Phe) <=> AMP + Diphosphate + L-Phenylalanyl-tRNA(Phe) (R03660, EC 6.1.1.20). Catalysed by phenylalanyl-tRNA synthetase alpha chain: pheS (KX01_1340); phenylalanyl-tRNA synthetase beta chain: pheT (KX01_1339).
- L-Proline => L-Prolyl-tRNA(Pro). ATP + L-Proline + tRNA(Pro) <=> AMP + Diphosphate + L-Prolyl-tRNA(Pro) (R03661, EC 6.1.1.15). Catalysed by prolyl-tRNA synthetase: proS (KX01_902).
- L-Serine => L-Seryl-tRNA(Ser). ATP + L-Serine + tRNA(Ser) <=> AMP + Diphosphate + L-Seryl-tRNA(Ser) (R03662, EC 6.1.1.11). Catalysed by seryl-tRNA synthetase: serS (KX01_889).
- L-Threonine => L-Threonyl-tRNA(Thr). ATP + L-Threonine + tRNA(Thr) <=> AMP + Diphosphate + L-Threonyl-tRNA(Thr) (R03663, EC 6.1.1.3). Catalysed by threonyl-tRNA synthetase: thrS (KX01_1721).
- L-Tryptophan => L-Tryptophanyl-tRNA(Trp). ATP + L-Tryptophan + tRNA(Trp) <=> AMP + Diphosphate + L-Tryptophanyl-tRNA(Trp) (R03664, EC 6.1.1.2). Catalysed by tryptophanyl-tRNA synthetase: trpS (KX01_772).
- L-Valine => L-Valyl-tRNA(Val). ATP + L-Valine + tRNA(Val) <=> AMP + Diphosphate + L-Valyl-tRNA(Val) (R03665, EC 6.1.1.9). Catalysed by valyl-tRNA synthetase: valS (KX01_517).
- L-Aspartate => L-Aspartyl-tRNA(Asp). tRNA(Asp) + L-Aspartate + ATP <=> L-Aspartyl-tRNA(Asp) + Diphosphate + AMP (R05577, EC 6.1.1.12). Catalysed by aspartyl-tRNA synthetase: aspS (KX01_528).
- L-Glutamate => L-Glutamyl-tRNA(Glu). tRNA(Glu) + L-Glutamate + ATP <=> L-Glutamyl-tRNA(Glu) + Diphosphate + AMP (R05578, EC 6.1.1.17). Catalysed by glutamyl-tRNA synthetase: gltX (KX01_609).
- L-Serine => L-Seryl-tRNA(Sec). ATP + L-Serine + tRNA(Sec) <=> AMP + Diphosphate + L-Seryl-tRNA(Sec) (R08218, EC 6.1.1.11). Catalysed by seryl-tRNA synthetase: serS.

[Other genes on the map]
- KX01_1626: tRNA-Ala [K14218]
- KX01_376: tRNA-Ala [K14218]
- KX01_803: tRNA-Ala [K14218]
- KX01_1118: tRNA-Arg [K14219]
- KX01_317: tRNA-Arg [K14219]
- KX01_70: tRNA-Arg [K14219]
- KX01_774: tRNA-Arg [K14219]
- KX01_903: tRNA-Asn [K14220]
- KX01_905: tRNA-Asn [K14220]
- KX01_430: tRNA-Asp [K14221]
- KX01_914: tRNA-Cys [K14222]
- KX01_289: tRNA-Gln [K14223]
- KX01_235: tRNA-Glu [K14224]
- KX01_610: tRNA-Glu [K14224]
- KX01_660: tRNA-Gly [K14225]
- KX01_913: tRNA-Gly [K14225]
- KX01_1119: tRNA-His [K14226]
- KX01_1627: tRNA-Ile [K14227]
- KX01_377: tRNA-Ile [K14227]
- KX01_802: tRNA-Ile [K14227]
- KX01_1120: tRNA-Leu [K14228]
- KX01_340: tRNA-Leu [K14228]
- KX01_915: tRNA-Leu [K14228]
- KX01_978: tRNA-Leu [K14228]
- KX01_1849: tRNA-Lys [K14229]
- KX01_1850: tRNA-Lys [K14229]
- KX01_585: tRNA-Met [K14230]
- KX01_697: tRNA-Met [K14230]
- KX01_791: tRNA-Met [K14230]
- KX01_1116: tRNA-Phe [K14231]
- KX01_1117: tRNA-Pro [K14232]
- KX01_1459: tRNA-Ser [K14233]
- KX01_798: tRNA-Ser [K14233]
- KX01_84: tRNA-Ser [K14233]
- KX01_429: tRNA-Thr [K14234]
- KX01_661: tRNA-Thr [K14234]
- KX01_663: tRNA-Trp [K14235]
- KX01_659: tRNA-Tyr [K14236]
- KX01_1200: tRNA-Val [K14237]
- KX01_1272: tRNA-Val [K14237]
- KX01_799: tRNA-Val [K14237]

The pathway described above: Aminoacyl-tRNA biosynthesis - Francisella frigiditurris
KEGG pathway frc00970
Class: Genetic Information Processing > Translation
